Pathway: Ubiquinone and other terpenoid-quinone biosynthesis - Candidatus Phycorickettsia trachydisci
KEGG pathway ptc00130
Organism: Candidatus Phycorickettsia trachydisci (Prokaryotes > Bacteria > Alphaproteobacteria > Phycorickettsia)
Derived from the reference map by orthology, which does not show that the pathway is active here.
Class: Metabolism > Metabolism of cofactors and vitamins

Ubiquinone biosynthesis, prokaryotes, chorismate (+ polyprenyl-PP) => ubiquinol (module M00117, partly present)
(1) Chorismate <=> 4-Hydroxybenzoate. Reaction R01302. No gene is listed for this step.
(2) 4-Hydroxybenzoate + all-trans-Polyprenyl diphosphate => 4-Hydroxy-3-polyprenylbenzoate. all-trans-Polyprenyl diphosphate + 4-Hydroxybenzoate <=> 4-Hydroxy-3-polyprenylbenzoate + Diphosphate (R05000, EC 2.5.1.39). Catalysed by 4-hydroxybenzoate polyprenyltransferase: phytr_5680.
(3) 4-Hydroxy-3-polyprenylbenzoate => 2-Polyprenylphenol. Reaction R04985. No gene is listed for this step.
(4) 2-Polyprenylphenol => 2-Polyprenyl-6-hydroxyphenol. Reaction R08768. No gene is listed for this step.
(5) 2-Polyprenyl-6-hydroxyphenol => 2-Polyprenyl-6-methoxyphenol. 2-Polyprenyl-6-hydroxyphenol + S-Adenosyl-L-methionine <=> 2-Polyprenyl-6-methoxyphenol + S-Adenosyl-L-homocysteine (R08769, EC 2.1.1.222). Catalysed by 2-polyprenyl-6-hydroxyphenyl methylase / 3-demethylubiquinone-9 3-methyltransferase: phytr_9640.
(6) 2-Polyprenyl-6-methoxyphenol => 2-Methoxy-6-all-trans-polyprenyl-1,4-benzoquinol. 2-Polyprenyl-6-methoxyphenol + Oxygen <=> 2-Methoxy-6-all-trans-polyprenyl-1,4-benzoquinol + H2O (R12658, EC 1.14.13.-). Catalysed by 2-octaprenyl-6-methoxyphenol hydroxylase: phytr_750.
(7) 2-Methoxy-6-all-trans-polyprenyl-1,4-benzoquinol => 5-Methoxy-2-methyl-3-(all-trans-polyprenyl)benzene-1,4-diol. S-Adenosyl-L-methionine + 2-Methoxy-6-all-trans-polyprenyl-1,4-benzoquinol <=> S-Adenosyl-L-homocysteine + 5-Methoxy-2-methyl-3-(all-trans-polyprenyl)benzene-1,4-diol (R09737, EC 2.1.1.201). Catalysed by demethylmenaquinone methyltransferase / 2-methoxy-6-polyprenyl-1,4-benzoquinol methylase: phytr_8990.
(8) 5-Methoxy-2-methyl-3-(all-trans-polyprenyl)benzene-1,4-diol => 3-Demethylubiquinol. 5-Methoxy-2-methyl-3-(all-trans-polyprenyl)benzene-1,4-diol + Reduced acceptor + Oxygen <=> 3-Demethylubiquinol + Acceptor + H2O (R12067, EC 1.14.99.60). Catalysed by 3-demethoxyubiquinol 3-hydroxylase: phytr_7490.
(9) 3-Demethylubiquinol => Ubiquinol. S-Adenosyl-L-methionine + 3-Demethylubiquinol <=> S-Adenosyl-L-homocysteine + Ubiquinol (R12657, EC 2.1.1.64). Catalysed by 2-polyprenyl-6-hydroxyphenyl methylase / 3-demethylubiquinone-9 3-methyltransferase: phytr_9640.

Further reactions
* Demethylmenaquinol => Menaquinol. Demethylmenaquinol + S-Adenosyl-L-methionine <=> Menaquinol + S-Adenosyl-L-homocysteine (R09736, EC 2.1.1.163). Catalysed by demethylmenaquinone methyltransferase / 2-methoxy-6-polyprenyl-1,4-benzoquinol methylase: phytr_8990.
* Links 2-Polyprenyl-3-methyl-6-methoxy-1,4-benzoquinone and 2-Polyprenyl-3-methyl-5-hydroxy-6-methoxy-1,4-benzoquinone. 2-Polyprenyl-3-methyl-6-methoxy-1,4-benzoquinone + Reduced acceptor + Oxygen <=> 2-Polyprenyl-3-methyl-5-hydroxy-6-methoxy-1,4-benzoquinone + Acceptor + H2O (R08775, EC 1.14.13.-). Catalysed by 3-demethoxyubiquinol 3-hydroxylase: phytr_7490.
* 2-Polyprenyl-6-methoxyphenol + Oxygen <=> 2-Polyprenyl-6-methoxy-1,4-benzoquinone + H2O (R08773, EC 1.14.13.-). Catalysed by 2-octaprenyl-6-methoxyphenol hydroxylase: phytr_750.
* 2-Polyprenyl-6-methoxy-1,4-benzoquinone + S-Adenosyl-L-methionine <=> 2-Polyprenyl-3-methyl-6-methoxy-1,4-benzoquinone + S-Adenosyl-L-homocysteine (R08774). Catalysed by demethylmenaquinone methyltransferase / 2-methoxy-6-polyprenyl-1,4-benzoquinol methylase: phytr_8990.
